A KEGG organism pathway
Organism: Thermotoga sp. RQ2 (Prokaryotes > Bacteria > Thermotogota > Thermotoga)
Genes are placed on KEGG's reference pathway by orthology. The organism may not use every step.

Reactions:
* Phenylpyruvate <=> L-Phenylalanine. L-Phenylalanine + 2-Oxoglutarate <=> Phenylpyruvate + L-Glutamate (R00694, EC 2.6.1.1, 2.6.1.9). Catalysed by aspartate aminotransferase: TRQ2_1136, TRQ2_1565; histidinol-phosphate aminotransferase: TRQ2_1768.
* 2-Phenylacetamide => Phenylacetic acid. 2-Phenylacetamide + H2O <=> Phenylacetic acid + Ammonia (R02540, EC 3.5.1.4). Catalysed by amidase: TRQ2_0828.

The pathway described above: Phenylalanine metabolism - Thermotoga sp. RQ2
KEGG pathway trq00360
Class: Metabolism > Amino acid metabolism
